One subsystem of EMBL GEMs Sanguibacter gelidistatuariae ISLP 3, a genome-scale metabolic model of Sanguibacter gelidistatuariae ISLP 3: 3 reactions and 2 genes.
The model file names no subsystems; reactions are grouped by the subsystem or pathway that their identifiers have in BiGG, VMH, KEGG or MetaCyc, so a group may be only a fragment of its pathway.

- L-Homoserine + NAD+ <-> L-Aspartate 4-semialdehyde + H+ + NADH in the cytosol. HSDx (EC 1.1.1.3), encoded by WP_093185753.1.
- L-Allo-threonine -> Acetaldehyde + Glycine in the cytosol. L-allo-Threonine Aldolase (EC 4.1.2.5), encoded by WP_093182085.1.
- L-Threonine -> Acetaldehyde + Glycine in the cytosol. Threonine aldolase (EC 4.1.2.5), encoded by WP_093182085.1.

Genes: WP_093185753.1, WP_093182085.1

Subsystem: Glycine, serine, alanine, and threonine metabolism